# Riboflavin metabolism - Boudabousia tangfeifanii
KEGG pathway avu00740
Organism: Boudabousia tangfeifanii (Prokaryotes > Bacteria > Actinomycetota > Boudabousia)
Genes are placed on KEGG's reference pathway by orthology. The organism may not use every step.
Class: Metabolism > Metabolism of cofactors and vitamins

[Reactions]
* Riboflavin => FMN. ATP + Riboflavin <=> ADP + FMN (R00549, EC 2.7.1.26). Catalysed by riboflavin kinase / FMN adenylyltransferase: BK816_05875.
* FMN => FAD. ATP + FMN <=> Diphosphate + FAD (R00161, EC 2.7.7.2). Catalysed by riboflavin kinase / FMN adenylyltransferase: BK816_05875.
* FMN => Reduced FMN. Reduced FMN + NADP+ <=> FMN + NADPH + H+ (R05706, EC 1.5.1.38). Catalysed by FMN reductase: BK816_01235; FMN reductase (NADPH): BK816_04100.
